Organism: Oryza sativa ssp. japonica
Source: MapMan bin assignment (PLAZA 5.0)

CCT chaperonin complex (10):
LOC4328872 LOC4329211 LOC4333462 LOC4334490 LOC4336600 LOC4337802 LOC4339570 LOC4341219 LOC4341310 LOC4349108

Prefoldin co-chaperone complex (7):
- LOC4328867 (prefoldin subunit 6)
- LOC4329310 (prefoldin subunit 1)
- LOC4333507 (probable prefoldin subunit 4)
- LOC4348957 (prefoldin subunit 5)
- LOC4350745 (prefoldin subunit 2)
- LOC4352232 (prefoldin subunit 2)
- LOC4352529 (prefoldin subunit 3)

Post-CCT pathway (6):
LOC4329193, LOC4331140, LOC4337511, LOC4337557, LOC4349076, LOC9270548

MapMan bin: Cytoskeleton organisation > actin and tubulin folding
Identifier: 20.3
Parent bin: Cytoskeleton organisation
Child terms with annotated genes: Cytoskeleton organisation > actin and tubulin folding > CCT chaperonin folding complex (10); Cytoskeleton organisation > actin and tubulin folding > Prefoldin co-chaperone complex (7); Cytoskeleton organisation > actin and tubulin folding > post-CCT Tubulin folding pathway (6)
